Ligand: UBQ14
Organism: Arabidopsis thaliana
Protein name: Polyubiquitin 14

Receptors in cell-cell communication lists:
- ANX1 (Receptor-like protein kinase ANXUR1): listed by PlantPhoneDB; from orthologs
- ANX2 (Receptor-like protein kinase ANXUR2): listed by PlantPhoneDB; from orthologs
- AT1G16260: listed by PlantPhoneDB; from orthologs
- AT1G17910: listed by PlantPhoneDB; from orthologs
- AT1G19390: listed by PlantPhoneDB; from orthologs
- AT1G25390: listed by PlantPhoneDB; from orthologs
- AT1G69730: listed by PlantPhoneDB; from orthologs
- AT1G69910: listed by PlantPhoneDB; from orthologs
- AT2G21480: listed by PlantPhoneDB; from orthologs
- AT2G23200: listed by PlantPhoneDB; from orthologs
- AT2G23450: listed by PlantPhoneDB; from orthologs
- AT2G39360: listed by PlantPhoneDB; from orthologs
- AT3G25490: listed by PlantPhoneDB; from orthologs
- AT3G53840: listed by PlantPhoneDB; from orthologs
- AT4G31100: listed by PlantPhoneDB; from orthologs
- AT4G31110: listed by PlantPhoneDB; from orthologs
- AT4G39110: listed by PlantPhoneDB; from orthologs
- AT5G02070: listed by PlantPhoneDB; from orthologs
- AT5G24010: listed by PlantPhoneDB; from orthologs
- AT5G38990: listed by PlantPhoneDB; from orthologs
- AT5G39000: listed by PlantPhoneDB; from orthologs
- AT5G39020: listed by PlantPhoneDB; from orthologs
- AT5G39030: listed by PlantPhoneDB; from orthologs
- AT5G61350: listed by PlantPhoneDB; from orthologs
- AT5G66790: listed by PlantPhoneDB; from orthologs
- FER (Receptor-like protein kinase FERONIA): listed by PlantPhoneDB; from orthologs
- HERK1 (Receptor-like protein kinase HERK 1): listed by PlantPhoneDB; from orthologs
- HERK2: listed by PlantPhoneDB; from orthologs
- RFO1: listed by PlantPhoneDB; from orthologs
- THE1 (Receptor-like protein kinase THESEUS 1): listed by PlantPhoneDB; from orthologs
- WAK1 (Wall-associated receptor kinase 1): listed by PlantPhoneDB; from orthologs
- WAK2 (Wall-associated receptor kinase 2): listed by PlantPhoneDB; from orthologs
- WAK3 (Wall-associated receptor kinase 3): listed by PlantPhoneDB; from orthologs
- WAK4 (Wall-associated receptor kinase 4): listed by PlantPhoneDB; from orthologs
- WAK5 (Wall-associated receptor kinase 5): listed by PlantPhoneDB; from orthologs
- WAKL1 (Wall-associated receptor kinase-like 1): listed by PlantPhoneDB; from orthologs
- WAKL10 (Wall-associated receptor kinase-like 10): listed by PlantPhoneDB; from orthologs
- WAKL2 (Wall-associated receptor kinase-like 2): listed by PlantPhoneDB; from orthologs
- WAKL3 (Wall-associated receptor kinase-like 3): listed by PlantPhoneDB; from orthologs
- WAKL4 (Wall-associated receptor kinase-like 4): listed by PlantPhoneDB; from orthologs
- WAKL5 (Wall-associated receptor kinase-like 5): listed by PlantPhoneDB; from orthologs
- WAKL6 (Wall-associated receptor kinase-like 6): listed by PlantPhoneDB; from orthologs